Coenzyme A biosynthesis in Halobacillus salinus

Class: Cofactor biosynthesis. Proteins placed by automatic annotation (unreviewed entries).

Sub-pathway: CoA from (R)-pantothenate
Step 1 of 5: pantothenate kinase (EC 2.7.1.33). Genes: coaX (E4663_18910, A0A4Z0GVR9)
  (R)-pantothenate + ATP = (R)-4'-phosphopantothenate + ADP + H(+) [RHEA:16373]
Step 3 of 5: phosphopantothenoylcysteine decarboxylase (EC 4.1.1.36); phosphopantothenate--cysteine ligase (CTP) (EC 6.3.2.5). Genes: coaBC (E4663_07840, A0A4Z0H4P8)
  N-[(R)-4-phosphopantothenoyl]-L-cysteine + H(+) = (R)-4'-phosphopantetheine + CO2 [RHEA:16793]
  (R)-4'-phosphopantothenate + L-cysteine + CTP = N-[(R)-4-phosphopantothenoyl]-L-cysteine + CMP + diphosphate + H(+) [RHEA:19397]
Step 4 of 5: pantetheine-phosphate adenylyltransferase (EC 2.7.7.3). Genes: coaD (E4663_08530, A0A4Z0H7W7)
  (R)-4'-phosphopantetheine + ATP + H(+) = 3'-dephospho-CoA + diphosphate [RHEA:19801]
Step 5 of 5: dephospho-CoA kinase (EC 2.7.1.24). Genes: coaE (E4663_03510, A0A4Z0H2B1)
  3'-dephospho-CoA + ATP = ADP + CoA + H(+) [RHEA:18245]
